Aromatic Acid Breakdown in Haliscomenobacter hydrossis DSM 1100
Subsystem of EMBL GEMs Haliscomenobacter hydrossis DSM 1100, a genome-scale metabolic model of Haliscomenobacter hydrossis DSM 1100. It holds 3 reactions and 2 genes.
The model file names no subsystems; reactions are grouped by the subsystem or pathway that their identifiers have in BiGG, VMH, KEGG or MetaCyc, so a group may be only a fragment of its pathway.

- H+ [periplasm] + 3 Hydroxyphenylacetic acid [periplasm] → H+ [cytosol] + 3 Hydroxyphenylacetic acid [cytosol]. HPA permease, encoded by WP_013767542.1.
- H+ + NADH + O2 + 3 Hydroxyphenylacetic acid → H2O + NAD+ + 3-4-Dihydroxyphenylacetate in the cytosol. HPA monooxygenase (EC 1.14.14.9), no gene assigned.
- Phenylacetic acid [extracellular space] ⇌ Phenylacetic acid [periplasm]. Phenylacetic acid transport via outer membrane porin, encoded by WP_013766237.1.

Genes: WP_013767542.1, WP_013766237.1